Molybdopterin biosynthesis in Pedobacter soli

Class: Cofactor biosynthesis. Proteins placed by automatic annotation (unreviewed entries).

Member: molybdopterin adenylyltransferase (EC 2.7.7.75). Genes: SAMN04488024_11454 (A0A1G7B6U8)
  molybdopterin + ATP + H(+) = adenylyl-molybdopterin + diphosphate [RHEA:31331]
Member: molybdopterin molybdotransferase (EC 2.10.1.1). Genes: SAMN04488024_11459 (A0A1G7B778)
  adenylyl-molybdopterin + molybdate = Mo-molybdopterin + AMP + H(+) [RHEA:35047]
